Ribosome biogenesis in eukaryotes - Halolamina sp. CBA1230
KEGG pathway haln03008
Organism: Halolamina sp. CBA1230 (Prokaryotes > Archaea > Methanobacteriota > Halolamina)
Projected from a reference pathway through KEGG orthologs, so not all of it need apply to this organism.
Only part of this genome's gene assignments is listed here.
Class: Genetic Information Processing > Translation

Genes:
B4589_010405: serine/threonine protein phosphatase [K07179; EC 2.7.11.1]
B4589_004165: NOP58 family protein [K14564]
B4589_002980: AAA family ATPase [K18532; EC 2.7.4.3]
